# RNA degradation - Alkaliphilus oremlandii
KEGG pathway aoe03018
Organism: Alkaliphilus oremlandii (Prokaryotes > Bacteria > Clostridia > Alkaliphilus)
The steps and any description are KEGG's general ones. This genome's genes are matched to them by orthology.
Class: Genetic Information Processing > Folding, sorting and degradation

The correct processing, quality control and turnover of cellular RNA molecules are critical to many aspects in the expression of genetic information. In eukaryotes, two major pathways of mRNA decay exist and both pathways are initiated by poly(A) shortening of the mRNA. In the 5' to 3' pathway, this is followed by decapping which then permits the 5' to 3' exonucleolytic degradation of transcripts. In the 3' to 5' pathway, the exosome, a large multisubunit complex, plays a key role. The exosome exists in archaeal cells, too. In bacteria, endoribonuclease E, a key enzyme involved in RNA decay and processing, organizes a protein complex called degradosome. RNase E or R interacts with the phosphate-dependent exoribonuclease polynucleotide phosphorylase, DEAD-box helicases, and additional factors in the RNA-degrading complex.

Genes:
- Clos_0973: Phosphopyruvate hydratase [K01689; EC 4.2.1.11]
- Clos_1534: Polyribonucleotide nucleotidyltransferase [K00962; EC 2.7.7.8]
- Clos_0977: ribonuclease R [K12573; EC 3.1.13.1]
- Clos_1218: DEAD/DEAH box helicase domain protein [K05592; EC 5.6.2.7]
- Clos_2340: DEAD/DEAH box helicase domain protein [K05592; EC 5.6.2.7]
- Clos_0979: ATP-dependent DNA helicase RecQ [K03654; EC 5.6.2.4]
- Clos_2591: transcription termination factor Rho [K03628]
- Clos_1543: RNA binding metal dependent phosphohydrolase [K18682; EC 3.1.-.-]
- Clos_1660: beta-lactamase domain protein [K12574; EC 3.1.-.-]
- Clos_0585: 6-phosphofructokinase [K00850; EC 2.7.1.11]
- Clos_1233: chaperone protein DnaK [K04043]
- Clos_2034: Heat shock protein 70 [K04043]
- Clos_2447: chaperonin GroEL [K04077; EC 5.6.1.7]
- Clos_1551: RNA chaperone Hfq [K03666]
